One subsystem of AGORA2 Reyranella massiliensis 521, a genome-scale metabolic model of Reyranella massiliensis 521, version 2.01: 17 reactions and 19 genes.

reaction | equation | compartment | EC | gene rule | PMID
ATP phosphoribosyltransferase | ATP + 5-Phospho-alpha-D-ribose 1-diphosphate -> Diphosphate + 1-(5-Phosphoribosyl)-ATP | cytosol | 2.4.2.17 | BN60_RS17740 or (BN60_RS13880 and unknown gene) | -
phosphoribosyl-ATP pyrophosphatase | Water + 1-(5-Phosphoribosyl)-ATP -> proton + Diphosphate + 1-(5-Phosphoribosyl)-AMP | cytosol | 3.6.1.31 | BN60_RS23985 and BN60_RS10110 | -
phosphoribosyl-AMP cyclohydrolase | Water + 1-(5-Phosphoribosyl)-AMP -> 1-(5-Phosphoribosyl)-5-[(5-phosphoribosylamino)methylideneamino]imidazole-4-carboxamide | cytosol | 3.5.4.19 | BN60_RS23985 and BN60_RS10110 | -
1-(5-phosphoribosyl)-5-[(5-phosphoribosylamino)methylideneamino)imidazole-4-carboxamide isomerase | 1-(5-Phosphoribosyl)-5-[(5-phosphoribosylamino)methylideneamino]imidazole-4-carboxamide <-> 5-[(5-phospho-1-deoxyribulos-1-ylamino)methylideneamino]-1-(5-phosphoribosyl)imidazole-4-carboxamide | cytosol | 5.3.1.16 | BN60_RS23975 | -
Imidazole-glycerol-3-phosphate synthase | L-glutamine + 5-[(5-phospho-1-deoxyribulos-1-ylamino)methylideneamino]-1-(5-phosphoribosyl)imidazole-4-carboxamide -> 5-Amino-1-(5-Phospho-D-ribosyl)imidazole-4-carboxamide + D-erythro-1-(Imidazol-4-yl)glycerol 3-phosphate + L-glutamate + proton | cytosol | 2.4.2.- | BN60_RS25870 and BN60_RS23980 | -
imidazoleglycerol-phosphate dehydratase | D-erythro-1-(Imidazol-4-yl)glycerol 3-phosphate -> Water + 3-(Imidazol-4-yl)-2-oxopropyl phosphate | cytosol | 4.2.1.19 | BN60_RS25875 | -
Histidinol-phosphate aminotransferase (EC 2.6.1.9) | 2-Oxoglutarate + L-Histidinol phosphate <-> L-glutamate + 3-(Imidazol-4-yl)-2-oxopropyl phosphate | cytosol | 2.6.1.9 | unknown gene and BN60_RS21960 | -
Nforglu[c] amidohydrolase | Water + N-Formyl-L-glutamate <-> Formate + L-glutamate | cytosol | 3.5.1.68 | BN60_RS06945 | -
histidinol-phosphatase | Water + L-Histidinol phosphate -> L-Histidinol + hydrogenphosphate | cytosol | 3.1.3.15 | BN60_RS25910 | -
L-histidinol:NAD+ oxidoreductase | L-Histidinol + Nicotinamide adenine dinucleotide <-> proton + L-Histidinal + Nicotinamide adenine dinucleotide - reduced | cytosol | - | BN60_RS17735 | -
L-histidinal:NAD+ oxidoreductase | Water + L-Histidinal + Nicotinamide adenine dinucleotide -> 2 proton + L-histidine + Nicotinamide adenine dinucleotide - reduced | cytosol | - | BN60_RS17735 | -
Histidase | L-histidine -> Ammonium + Urocanate | cytosol | 4.3.1.3 | BN60_RS01075 | -
Urocanase | Water + Urocanate -> 4-Imidazolone-5-propanoate | cytosol | 4.2.1.49 | BN60_RS01080 | -
Imidazolonepropionase | 4-Imidazolone-5-propanoate + Water -> N-Formimidoyl-L-glutamate + proton | cytosol | 3.5.2.7 | BN60_RS01070 | -
formimidoylglutamase | N-Formimidoyl-L-glutamate + Water + proton -> Formamide + L-glutamate | cytosol | 3.5.3.8 | - | -
N-Formimino-L-glutamate iminohydrolase | N-Formimidoyl-L-glutamate + Water + proton <-> N-Formyl-L-glutamate + Ammonium | cytosol | 3.5.3.8 | BN60_RS01065 | -
Imidazole Acetaldeyde Dehydrogenase | Water + imidazole-4-acetaldehyde + Nicotinamide adenine dinucleotide -> 2 proton + imidazol-4-ylacetate + Nicotinamide adenine dinucleotide - reduced | cytosol | 1.2.1.3 | BN60_RS19320 or BN60_RS11925 or BN60_RS08300 | -

Subsystem: Histidine metabolism